Organism: Halomonas elongata DSM 2581, genome GCF_000196875.2 (Gammaproteobacteria); 9 of 12 orthologous groups of one pathway present.

- AtpA, FoF1-type ATP synthase, alpha subunit (COG0056; EC 7.1.2.2): HELO_RS18930 (WP_013334200.1, 514 aa)
  ATP + H2O + 4 H(+)(in) = ADP + phosphate + 5 H(+)(out)
- AtpD, FoF1-type ATP synthase, beta subunit (COG0055; EC 7.1.2.2): HELO_RS18920 (WP_013334198.1, 458 aa)
  ATP + H2O + 4 H(+)(in) = ADP + phosphate + 5 H(+)(out)
- AtpG, FoF1-type ATP synthase, gamma subunit (COG0224; EC 7.1.2.2): HELO_RS18925 (WP_013334199.1, 295 aa)
  ATP + H2O + 4 H(+)(in) = ADP + phosphate + 5 H(+)(out)
- AtpH, FoF1-type ATP synthase, delta subunit (COG0712; EC 7.1.2.2): HELO_RS18935 (WP_013334201.1, 179 aa)
  ATP + H2O + 4 H(+)(in) = ADP + phosphate + 5 H(+)(out)
- AtpC, FoF1-type ATP synthase, epsilon subunit (COG0355; EC 7.1.2.2): HELO_RS18915 (WP_013334197.1, 142 aa)
  ATP + H2O + 4 H(+)(in) = ADP + phosphate + 5 H(+)(out)
- AtpB, FoF1-type ATP synthase, membrane subunit a (COG0356; EC 7.1.2.2): HELO_RS18950 (WP_013334204.1, 287 aa)
  ATP + H2O + 4 H(+)(in) = ADP + phosphate + 5 H(+)(out)
- AtpF, FoF1-type ATP synthase, membrane subunit b or b' (COG0711; EC 7.1.2.2): HELO_RS18940 (WP_013334202.1, 156 aa)
  ATP + H2O + 4 H(+)(in) = ADP + phosphate + 5 H(+)(out)
- AtpE, FoF1-type ATP synthase, membrane subunit c/Archaeal/vacuolar-type H+-ATPase, subunit K (COG0636; EC 7.1.2.2): HELO_RS18945 (WP_013334203.1, 82 aa)
  ATP + H2O + 4 H(+)(in) = ADP + phosphate + 5 H(+)(out)
- AtpI, FoF1-type ATP synthase accessory protein AtpI (COG3312; EC 7.1.2.2): HELO_RS18955 (WP_013334205.1, 128 aa)
  ATP + H2O + 4 H(+)(in) = ADP + phosphate + 5 H(+)(out)
Not found in this genome: AtpZ (COG5336), Atp1 (COG5756), AtpR (COG5757)

Pathway or system: FoF1-type ATP synthase.
